Organism: Homo sapiens

Components:
PIR (Pirin, UniProt O00625)
STX11 (Syntaxin-11, UniProt O75558)
STXBP1 (Syntaxin-binding protein 1, UniProt P61764)
STXBP2 (Syntaxin-binding protein 2, UniProt Q15833)
STXBP5 (Syntaxin-binding protein 5, UniProt Q5T5C0)
STX19 (Syntaxin-19, UniProt Q8N4C7)
PDZRN3 (E3 ubiquitin-protein ligase PDZRN3, UniProt Q9UPQ7)
STXBP5L (Syntaxin-binding protein 5-like, UniProt Q9Y2K9)

hu.MAP: huMAP3_13645.1
Evidence: machine learning method evidence used in automatic assertion (ECO:0008004)

Complex: Predicted complex PDZRN3-PIR-STX11-STX19 and others
Complex Portal accession: CPX-12362